A KEGG organism pathway
Organism: Staphylococcus auricularis (Prokaryotes > Bacteria > Bacilli > Staphylococcus)
Derived from the reference map by orthology, which does not show that the pathway is active here.

## Genes
I6G39_04290: tRNA-Met [K14230]
I6G39_04295: tRNA-Ile [K14230]
I6G39_04310: tRNA-Met [K14230]
I6G39_04645: tRNA-Met [K14230]
dnaK (I6G39_05665): molecular chaperone DnaK [K04043]
groL (I6G39_03840): chaperonin GroEL [K04077; EC 5.6.1.7]

This pathway is Integrated stress response (ISR) signaling pathway - Staphylococcus auricularis.
KEGG pathway saul04156
Class: Cellular Processes > Cell growth and death
